Pathway: Vitamin B6 metabolism - Streptomyces chengbuensis
KEGG pathway sche00750
Organism: Streptomyces chengbuensis (Prokaryotes > Bacteria > Actinomycetota > Streptomyces)
Genes are placed on KEGG's reference pathway by orthology. The organism may not use every step.
Class: Metabolism > Metabolism of cofactors and vitamins

## Reactions
- 2-Oxo-3-hydroxy-4-phosphobutanoate <=> O-Phospho-4-hydroxy-L-threonine. O-Phospho-4-hydroxy-L-threonine + 2-Oxoglutarate <=> 2-Oxo-3-hydroxy-4-phosphobutanoate + L-Glutamate (R05085, EC 2.6.1.52). Catalysed by phosphoserine aminotransferase: serC (QRN89_15580).
- Pyridoxine phosphate => Pyridoxal phosphate. Pyridoxine phosphate + Oxygen <=> Hydrogen peroxide + Pyridoxal phosphate (R00278, EC 1.4.3.5). Catalysed by pyridoxamine 5'-phosphate oxidase: QRN89_15240, pdxH (QRN89_15475).
- D-Ribose 5-phosphate + D-Glyceraldehyde 3-phosphate + L-Glutamine => Pyridoxal phosphate. D-Ribose 5-phosphate + D-Glyceraldehyde 3-phosphate + L-Glutamine <=> Pyridoxal phosphate + L-Glutamate + 3 H2O + Orthophosphate (R10089, EC 4.3.3.6). Catalysed by pyridoxal 5'-phosphate synthase pdxS subunit: pdxS (QRN89_05655); pyridoxal 5'-phosphate synthase pdxT subunit: pdxT (QRN89_05650).
- O-Phospho-4-hydroxy-L-threonine => 4-Hydroxy-L-threonine. O-Phospho-4-hydroxy-L-threonine + H2O <=> 4-Hydroxy-L-threonine + Orthophosphate (R05086, EC 4.2.3.1). Catalysed by threonine synthase: thrC (QRN89_15880), QRN89_22390, thrC (QRN89_23825).
- Pyridoxine <=> Pyridoxal. Pyridoxine + NADP+ <=> Pyridoxal + NADPH + H+ (R01708, EC 1.1.1.65). Catalysed by pyridoxine 4-dehydrogenase: QRN89_02070, QRN89_16205.
- Pyridoxine <=> Pyridoxal. Pyridoxine + Oxygen <=> Pyridoxal + Hydrogen peroxide (R01711, EC 1.4.3.5). Catalysed by pyridoxamine 5'-phosphate oxidase: QRN89_15240, pdxH.
- Pyridoxamine phosphate => Pyridoxal phosphate. Pyridoxamine phosphate + H2O + Oxygen <=> Pyridoxal phosphate + Ammonia + Hydrogen peroxide (R00277, EC 1.4.3.5). Catalysed by pyridoxamine 5'-phosphate oxidase: QRN89_15240, pdxH.
- Pyridoxamine <=> Pyridoxal. Pyridoxamine + H2O + Oxygen <=> Pyridoxal + Ammonia + Hydrogen peroxide (R01710, EC 1.4.3.5). Catalysed by pyridoxamine 5'-phosphate oxidase: QRN89_15240, pdxH.

## Modules complete in this genome
- Pyridoxal phosphate biosynthesis, R5P + glyceraldehyde-3P + glutamine => pyridoxal-P (M00916)
